Streptomycin biosynthesis - Arthrobacter caoxuetaonis
KEGG pathway acao00521
Organism: Arthrobacter caoxuetaonis (Prokaryotes > Bacteria > Actinomycetota > Arthrobacter)
Projected from a reference pathway through KEGG orthologs, so not all of it need apply to this organism.
Class: Metabolism > Biosynthesis of other secondary metabolites

Streptomycin is an aminocyclitol-aminoglycoside antibiotic produced by Streptomyces griseus. Streptomycin consists of aminocyclitol (streptidine), 6-deoxyhexose (streptose), and N-methyl-L-glucosamine moieties, which are formed by independent biosynthetic pathways. All of the moieties are derived from D-glucose. The streptidine moiety is synthesized via myo-inositol, which is then oxidized at C-1 and transaminated to give scyllo-inosamine. After phosphorylation, the compound is transamidinated by arginine. The same procedure is repeated at the C-3 position. The streptose moiety is made from D-glucose via a dTDP-glucose pathway. The exact biosynthetic route for the N-methyl-L-glucosamine moiety is unknown, though the biosynthetic gene cluster have been proposed.

dTDP-L-Rha biosynthesis, Glc-1P => dTDP-L-Rha (module M00793, complete in this genome)
Step 1: D-Glucose 1-phosphate => dTDP-glucose. dTTP + D-Glucose 1-phosphate <=> Diphosphate + dTDP-glucose (R02328, EC 2.7.7.24). Catalysed by glucose-1-phosphate thymidylyltransferase: rfbA (NF551_11645).
Step 2: dTDP-glucose => dTDP-4-oxo-6-deoxy-D-glucose. dTDP-glucose <=> dTDP-4-oxo-6-deoxy-D-glucose + H2O (R06513, EC 4.2.1.46). Catalysed by dTDP-glucose 4,6-dehydratase: rfbB (NF551_11600).
Step 3: dTDP-4-oxo-6-deoxy-D-glucose <=> dTDP-4-dehydro-beta-L-rhamnose (R06514, EC 5.1.3.13). Catalysed by dTDP-4-dehydrorhamnose 3,5-epimerase/reductase: NF551_11595.
Step 4: dTDP-4-dehydro-beta-L-rhamnose => dTDP-L-rhamnose. dTDP-L-rhamnose + NADP+ <=> dTDP-4-dehydro-beta-L-rhamnose + NADPH + H+ (R02777, EC 1.1.1.133). Catalysed by dTDP-4-dehydrorhamnose 3,5-epimerase/reductase: NF551_11595.

Further reactions
* D-Glucose 1-phosphate <=> D-Glucose 6-phosphate (R08639, EC 5.4.2.2). Catalysed by phosphoglucomutase: pgm (NF551_00355).
* D-Glucose 6-phosphate <=> 1D-myo-Inositol 3-phosphate (R07324, EC 5.5.1.4). Catalysed by myo-inositol-1-phosphate synthase: NF551_15585, NF551_16400.
* 1D-myo-Inositol 3-phosphate => myo-Inositol. 1D-myo-Inositol 3-phosphate + H2O <=> myo-Inositol + Orthophosphate (R01187, EC 3.1.3.25). Catalysed by myo-inositol-1(or 4)-monophosphatase: NF551_05435.
* D-Glucose => D-Glucose 6-phosphate. ATP + D-Glucose <=> ADP + D-Glucose 6-phosphate (R00299, EC 2.7.1.2). Catalysed by glucokinase: NF551_02940, NF551_06665.

Modules complete in this genome
* dTDP-L-Rha biosynthesis, Glc-1P => dTDP-L-Rha (M00793)
